A KEGG organism pathway
Organism: Misgurnus anguillicaudatus (oriental weatherfish) (Eukaryotes > Animals > Fishes > Cypriniformes)
Derived from the reference map by orthology, which does not show that the pathway is active here.

Genes
  polr1a (129422080): DNA-directed RNA polymerase I subunit RPA1 [K02999; EC 2.7.7.6]
  polr1h (129454546): DNA-directed RNA polymerase I subunit RPA12 [K03000]
  polr1b (129415695): DNA-directed RNA polymerase I subunit RPA2 [K03002; EC 2.7.7.6]
  polr1f (129455040): DNA-directed RNA polymerase I subunit RPA43 [K03004]
  polr1e (129444749): DNA-directed RNA polymerase I subunit RPA49 [K03005]
  polr2a (129420785): DNA-directed RNA polymerase II subunit RPB1 [K03006; EC 2.7.7.6]
  polr2l (129443203): DNA-directed RNA polymerases I, II, and III subunit RPABC5 [K03007]
  polr2j (129440912): DNA-directed RNA polymerase II subunit RPB11 [K03008]
  polr2k (129454975): DNA-directed RNA polymerases I, II, and III subunit RPABC4 [K03009]
  polr2b (129421996): DNA-directed RNA polymerase II subunit RPB2 [K03010; EC 2.7.7.6]
  polr2c (129433210): DNA-directed RNA polymerase II subunit RPB3 [K03011]
  polr2d (129441451): DNA-directed RNA polymerase II subunit RPB4 [K03012]
  polr2eb (129453118): DNA-directed RNA polymerases I, II, and III subunit RPABC1 [K03013]
  polr2f (129436853): DNA-directed RNA polymerases I, II, and III subunit RPABC2 [K03014]
  polr2g (129422439): DNA-directed RNA polymerase II subunit RPB7 [K03015]
  polr2h (129453354): DNA-directed RNA polymerases I, II, and III subunit RPABC3 [K03016]
  polr2i (129419042): DNA-directed RNA polymerase II subunit RPB9 [K03017]
  polr3a (129420956): DNA-directed RNA polymerase III subunit RPC1 [K03018; EC 2.7.7.6]
  polr3k (129431600): DNA-directed RNA polymerase III subunit RPC11 [K03019]
  polr1d (129422352): DNA-directed RNA polymerases I and III subunit RPAC2 [K03020]
  polr3b (129418836): DNA-directed RNA polymerase III subunit RPC2 [K03021; EC 2.7.7.6]
  polr3h (129436840): DNA-directed RNA polymerase III subunit RPC8 [K03022]
  polr3c (129447829): DNA-directed RNA polymerase III subunit RPC3 [K03023]
  polr3g (129440698): DNA-directed RNA polymerase III subunit RPC7 [K03024]
  polr3glb (129448567): DNA-directed RNA polymerase III subunit RPC7 [K03024]
  polr3gla (129455544): DNA-directed RNA polymerase III subunit RPC7 [K03024]
  polr3f (129453683): DNA-directed RNA polymerase III subunit RPC6 [K03025]
  polr3d (129413985): DNA-directed RNA polymerase III subunit RPC4 [K03026]
  129420421: DNA-directed RNA polymerase III subunit RPC4 [K03026]
  polr1c (129415726): DNA-directed RNA polymerases I and III subunit RPAC1 [K03027]
  polr3e (129421008): DNA-directed RNA polymerase III subunit RPC5 [K14721]
  polr2m (129442768): DNA-directed RNA polymerase II subunit GRINL1A [K21987]
  crcp (129424482): DNA-directed RNA polymerase III subunit RPC9 [K25304]
  polr1g (129438137): DNA-directed RNA polymerase I subunit RPA34 [K25436]

The pathway described above: RNA polymerase - Misgurnus anguillicaudatus (oriental weatherfish)
KEGG pathway manu03020
Class: Genetic Information Processing > Transcription
